Organism: Cenchrus purpureus
Source: MapMan bin assignment (PLAZA 5.0)

Genes assigned to this bin (4):
GWHGAORA003123 GWHGAORA030806 GWHGAORA038068 GWHGAORA045554

MapMan bin: Carbohydrate metabolism > sucrose metabolism > biosynthesis > cytosolic fructose-1,6-bisphosphatase
Identifier: 3.1.2.3
Parent bin: Carbohydrate metabolism > sucrose metabolism > biosynthesis
